Dafachronic acid biosynthesis in Laodelphax striatellus

Class: Steroid hormone biosynthesis. Proteins placed by automatic annotation (unreviewed entries).

Member: cholesterol 7-desaturase (EC 1.14.19.21). Genes: LSTR_LSTR007429 (A0A482XNQ2)
  cholesterol + NADH + O2 + H(+) = 7-dehydrocholesterol + NAD(+) + 2 H2O [RHEA:51644]
  cholesterol + NADPH + O2 + H(+) = 7-dehydrocholesterol + NADP(+) + 2 H2O [RHEA:45024]
